C5-Branched dibasic acid metabolism - Sebaldella termitidis
KEGG pathway str00660
Organism: Sebaldella termitidis (Prokaryotes > Bacteria > Fusobacteriota > Sebaldella)
The steps and any description are KEGG's general ones. This genome's genes are matched to them by orthology.
Class: Metabolism > Carbohydrate metabolism

Isoleucine biosynthesis, pyruvate => 2-oxobutanoate (module M00535, partly present)
(1) Pyruvate => (R)-2-Methylmalate. Reaction R07399. No gene is listed for this step.
(2) (R)-2-Methylmalate <=> 2-Methylmaleate. (R)-2-Methylmalate <=> 2-Methylmaleate + H2O (R03896, EC 4.2.1.35). Catalysed by 3-isopropylmalate/(R)-2-methylmalate dehydratase large subunit: Sterm_0110; 3-isopropylmalate/(R)-2-methylmalate dehydratase small subunit: Sterm_0113.
(3) 2-Methylmaleate <=> D-erythro-3-Methylmalate. 2-Methylmaleate + H2O <=> D-erythro-3-Methylmalate (R03898, EC 4.2.1.35). Catalysed by 3-isopropylmalate/(R)-2-methylmalate dehydratase large subunit: Sterm_0110; 3-isopropylmalate/(R)-2-methylmalate dehydratase small subunit: Sterm_0113.
(4) D-erythro-3-Methylmalate <=> 2-Oxobutanoate. 2-Oxobutanoate + CO2 + NADH + H+ <=> D-erythro-3-Methylmalate + NAD+ (R00994, EC 1.1.1.85). Catalysed by 3-isopropylmalate dehydrogenase: Sterm_0114.

Further reactions
- Pyruvate => (S)-2-Acetolactate. (S)-2-Acetolactate + CO2 <=> 2 Pyruvate (R00226, EC 2.2.1.6). Catalysed by acetolactate synthase I/II/III large subunit: Sterm_0105, Sterm_0498; acetolactate synthase I/III small subunit: Sterm_0104, Sterm_0106, Sterm_0499.
